Valine, leucine, and isoleucine metabolism in Aestuariivita boseongensis BS B2
Subsystem of EMBL GEMs Aestuariivita boseongensis BS B2, a genome-scale metabolic model of Aestuariivita boseongensis BS B2. It holds 16 reactions and 24 genes.
The model file names no subsystems; reactions are grouped by the subsystem or pathway that their identifiers have in BiGG, VMH, KEGG or MetaCyc, so a group may be only a fragment of its pathway.

reaction | equation | compartment | EC | gene rule | PMID
ACLS: Acetolactate synthase | H+ + 2 Pyruvate => (S)-2-Acetolactate + CO2 | cytosol | 2.2.1.6 | WP_050928755.1 or WP_050931924.1 or (WP_050930005.1 and WP_050930006.1) | -
KARA1: Ketol-acid reductoisomerase (2,3-dihydroxy-3-methylbutanoate) | (R)-2,3-Dihydroxy-3-methylbutanoate + Nicotinamide adenine dinucleotide phosphate <=> (S)-2-Acetolactate + H+ + Nicotinamide adenine dinucleotide phosphate - reduced | cytosol | 1.1.1.86 | WP_050931399.1 | -
DHAD1: Dihydroxy-acid dehydratase (2,3-dihydroxy-3-methylbutanoate) | (R)-2,3-Dihydroxy-3-methylbutanoate => 3-Methyl-2-oxobutanoate + H2O | cytosol | 4.2.1.9 | WP_050928444.1 or WP_050929196.1 or WP_050931545.1 | -
IPPS: 2-isopropylmalate synthase | 3-Methyl-2-oxobutanoate + Acetyl-CoA + H2O => 3-Carboxy-3-hydroxy-4-methylpentanoate + Coenzyme A + H+ | cytosol | 2.3.3.13 | WP_050927886.1 or WP_050931313.1 | -
IPPMIb: 2-isopropylmalate hydratase | 2-Isopropylmaleate + H2O <=> 3-Carboxy-3-hydroxy-4-methylpentanoate | cytosol | 4.2.1.33 | WP_050927940.1 or (WP_050927940.1 and WP_050927941.1) or (WP_050927940.1 and WP_050931696.1) or (WP_050928304.1 and WP_050928305.1) | -
VALTA: Valine transaminase | 2-Oxoglutarate + L-Valine <=> 3-Methyl-2-oxobutanoate + L-Glutamate | cytosol | 2.6.1.6 | WP_050928854.1 or WP_050929107.1 or WP_050929647.1 | -
ILETA: Isoleucine transaminase | 2-Oxoglutarate + L-Isoleucine <=> (S)-3-Methyl-2-oxopentanoate + L-Glutamate | cytosol | 2.6.1.42 | WP_050929107.1 or WP_050929647.1 | -
LEUTA: Leucine transaminase | 2-Oxoglutarate + L-Leucine <=> 4-Methyl-2-oxopentanoate + L-Glutamate | cytosol | 2.6.1.67 | WP_050928854.1 | -
LEUTAi: Leucine transaminase (irreversible) | 4-Methyl-2-oxopentanoate + L-Glutamate => 2-Oxoglutarate + L-Leucine | cytosol | 2.6.1.67 | WP_050927919.1 or WP_050929107.1 or WP_050929647.1 | -
IPMD: 3-isopropylmalate dehydrogenase | 3-Carboxy-2-hydroxy-4-methylpentanoate + Nicotinamide adenine dinucleotide => 3-Carboxy-4-methyl-2-oxopentanoate + H+ + Nicotinamide adenine dinucleotide - reduced | cytosol | 1.1.1.85 | WP_050927945.1 | -
OMCDC: 2-Oxo-4-methyl-3-carboxypentanoate decarboxylation | 3-Carboxy-4-methyl-2-oxopentanoate + H+ => 4-Methyl-2-oxopentanoate + CO2 | cytosol | 1.1.1.85 | none (spontaneous) | -
IPPMIa: 3-isopropylmalate dehydratase | 3-Carboxy-2-hydroxy-4-methylpentanoate <=> 2-Isopropylmaleate + H2O | cytosol | 4.2.1.33 | WP_050927940.1 or (WP_050927940.1 and WP_050927941.1) or (WP_050927940.1 and WP_050931696.1) or (WP_050928304.1 and WP_050928305.1) | -
THRD_L: L-threonine deaminase | L-Threonine => 2-Oxobutanoate + Ammonium | cytosol | 4.3.1.19 | WP_050928193.1 or WP_050928861.1 or WP_050928981.1 or WP_050930118.1 | -
ACHBS: 2-aceto-2-hydroxybutanoate synthase | 2-Oxobutanoate + H+ + Pyruvate => (S)-2-Aceto-2-hydroxybutanoate + CO2 | cytosol | 2.2.1.6 | WP_050931924.1 or (WP_050930005.1 and WP_050930006.1) | -
KARA2: Ketol-acid reductoisomerase (2-Acetolactate) | (S)-2-Aceto-2-hydroxybutanoate + H+ + Nicotinamide adenine dinucleotide phosphate - reduced <=> (R)-2,3-Dihydroxy-3-methylpentanoate + Nicotinamide adenine dinucleotide phosphate | cytosol | 1.1.1.86 | WP_050931399.1 | -
DHAD2: Dihydroxy-acid dehydratase (2,3-dihydroxy-3-methylpentanoate) | (R)-2,3-Dihydroxy-3-methylpentanoate => (S)-3-Methyl-2-oxopentanoate + H2O | cytosol | 4.2.1.9 | WP_050928444.1 or WP_050929196.1 or WP_050931545.1 | -

Genes: WP_050931924.1, WP_050930005.1, WP_050930006.1, WP_050928755.1, WP_050928444.1, WP_050929196.1, WP_050931545.1, WP_050929107.1, WP_050929647.1, WP_050927945.1, WP_050927940.1, WP_050927941.1, WP_050931696.1, WP_050928304.1, WP_050928305.1, WP_050927886.1, WP_050931313.1, WP_050931399.1, WP_050928854.1, WP_050927919.1, WP_050928193.1, WP_050928861.1, WP_050928981.1, WP_050930118.1